MapMan bin: Protein biosynthesis > ribosome biogenesis > rRNA biosynthesis > post-transcriptional rRNA modification > methylation > rRNA adenosine dimethylase (PFC)
Species: Lotus japonicus
Database: MapMan bin assignment (PLAZA 5.0)
Identifier: 17.1.1.2.1.3
Parent bin: Protein biosynthesis > ribosome biogenesis > rRNA biosynthesis > post-transcriptional rRNA modification > methylation

Genes assigned to this bin (1):
- Lj1g0027165
